Organism: Lysinibacillus macroides. Proteins placed by automatic annotation (unreviewed entries).

Sub-pathway: sirohydrochlorin from precorrin-2
Step 1 of 1: precorrin-2 dehydrogenase (EC 1.3.1.76). Genes: ADM90_08455 (A0A0N0CWL4)
  precorrin-2 + NAD(+) = sirohydrochlorin + NADH + 2 H(+) [RHEA:15613]

Pathway: siroheme biosynthesis (porphyrin-containing compound metabolism) in Lysinibacillus macroides.
